Organism: Paraburkholderia dinghuensis. Proteins placed by automatic annotation (unreviewed entries).

Member: 6-carboxytetrahydropterin synthase (EC 4.1.2.50). Genes: queD (D1Y85_20415, A0A3N6NTH8)
  7,8-dihydroneopterin 3'-triphosphate + H2O = 6-carboxy-5,6,7,8-tetrahydropterin + triphosphate + acetaldehyde + 2 H(+) [RHEA:27966]
Member: 7-carboxy-7-deazaguanine synthase (EC 4.3.99.3). Genes: queE (D1Y85_20410, A0A3N6N412)
  6-carboxy-5,6,7,8-tetrahydropterin + H(+) = 7-carboxy-7-carbaguanine + NH4(+) [RHEA:27974]
Member: 7-cyano-7-deazaguanine synthase (EC 6.3.4.20). Genes: queC (D1Y85_20405, A0A3N6MZN2)
  7-carboxy-7-carbaguanine + NH4(+) + 2 ATP = 7-cyano-7-carbaguanine + 2 AMP + 2 diphosphate + 2 H(+) [RHEA:27982]

Pathway: 7-cyano-7-deazaguanine biosynthesis (purine metabolism) in Paraburkholderia dinghuensis.
